3-deoxy-D-manno-octulosonate biosynthesis in Desulfoplanes formicivorans

Class: Carbohydrate biosynthesis. Proteins placed by automatic annotation (unreviewed entries).

Sub-pathway: 3-deoxy-D-manno-octulosonate from D-ribulose 5-phosphate
Step 2 of 3: 3-deoxy-8-phosphooctulonate synthase (EC 2.5.1.55). Genes: kdsA (DPF_1734, A0A194AIF6)
  D-arabinose 5-phosphate + phosphoenolpyruvate + H2O = 3-deoxy-alpha-D-manno-2-octulosonate-8-phosphate + phosphate [RHEA:14053]
